A KEGG organism pathway
Organism: Microcystis panniformis (Prokaryotes > Bacteria > Cyanobacteriota > Microcystis)
Derived from the reference map by orthology, which does not show that the pathway is active here.

Reactions:
* L-Tyrosine <=> 3-(4-Hydroxyphenyl)pyruvate. L-Tyrosine + 2-Oxoglutarate <=> 3-(4-Hydroxyphenyl)pyruvate + L-Glutamate (R00734, EC 2.6.1.1, 2.6.1.9). Catalysed by aspartate aminotransferase: VL20_3135; histidinol-phosphate aminotransferase: VL20_5198.
* 3-(4-Hydroxyphenyl)pyruvate => Homogentisate. 3-(4-Hydroxyphenyl)pyruvate + Oxygen <=> Homogentisate + CO2 (R02521, EC 1.13.11.27). Catalysed by 4-hydroxyphenylpyruvate dioxygenase: VL20_3085.
* 3-(4-Hydroxyphenyl)pyruvate <=> 2-Hydroxy-3-(4-hydroxyphenyl)propenoate (R03342, EC 5.3.2.1). Catalysed by phenylpyruvate tautomerase: VL20_5280.
* Succinate semialdehyde => Succinate. Succinate semialdehyde + NAD+ + H2O <=> Succinate + NADH + H+ (R00713, EC 1.2.1.16). Catalysed by succinate-semialdehyde dehydrogenase / glutarate-semialdehyde dehydrogenase: VL20_4378.
* Succinate semialdehyde => Succinate. Succinate semialdehyde + NADP+ + H2O <=> Succinate + NADPH + H+ (R00714, EC 1.2.1.16, 1.2.1.79). Catalysed by succinate-semialdehyde dehydrogenase / glutarate-semialdehyde dehydrogenase: VL20_4378.
* 3,4-Dihydroxyphenylethyleneglycol <=> 3,4-Dihydroxymandelaldehyde. 3,4-Dihydroxyphenylethyleneglycol + NAD+ <=> 3,4-Dihydroxymandelaldehyde + NADH + H+ (R04880, EC 1.1.1.1). Catalysed by S-(hydroxymethyl)glutathione dehydrogenase / alcohol dehydrogenase: VL20_5043; acetaldehyde dehydrogenase / alcohol dehydrogenase: VL20_2768.

This pathway is Tyrosine metabolism - Microcystis panniformis.
KEGG pathway mpk00350
Class: Metabolism > Amino acid metabolism
